Reactions with no subsystem in Peptoniphilus harei ACS 146 V Sch2b
Subsystem of AGORA2 Peptoniphilus harei ACS 146 V Sch2b, a genome-scale metabolic model of Peptoniphilus harei ACS 146 V Sch2b, version 2.01. It holds 1 reaction.

1. biomass057
   0.0079397 10-Formyltetrahydrofolate + 0.0079397 2-Demethylmenaquinone 8 + 0.0079397 5-Methyltetrahydrofolate + 0.0079397 acyl carrier protein + 0.0018061 Peptidoglycan polymer (n subunits) + 0.0079397 Adenosylcobalamin + 0.0018061 Anteisoheptadecanoyllipoteichoic acid (n=24), linked, unsubstituted + 0.0018061 Anteisoheptadecanoyllipoteichoic acid (n=24), linked, N-acetyl-D-glucosamine + 0.0018061 Anteisoheptadecanoyllipoteichoic acid (n=24), linked, D-alanine substituted + 0.0018061 Anteisoheptadecanoyllipoteichoic acid (n=24), linked, glucose substituted + 0.26756 L-alanine + 0.0079397 S-Adenosyl-L-methionine + 0.1934 L-arginine + 0.14833 L-asparagine + 0.14833 L-aspartate + 41.2914 ATP + 0.0079397 calcium(2+) + 0.0079397 Chloride + 0.0085871 cardiolipin (tetraoctadecanoyl, n-C18:0) + 0.0085871 cardiolipin (14-methyl-hexadecanoyl, anteiso-C17) + 0.0085871 cardiolipin (15-methyl-hexadecanoyl, iso-C17) + 0.0079397 CoA + 0.0079397 Co2+ + 0.026124 CTP + 0.0079397 Cu2+ + 0.056954 L-cysteine + 0.017622 dATP + 0.0092562 dCTP + 0.0092562 dGTP + DNA replication + 0.017622 dTTP + 0.0079397 FAD + 0.0079397 Fe2+ + 0.0079397 Fe3+ + 0.26101 L-glutamine + 0.26101 L-glutamate + 0.40933 Glycine + 0.0018061 glycerol teichoic acid (n=45), linked, unsubstituted + 0.0018061 glycerol teichoic acid (n=45), linked, D-ala substituted + 0.0018061 glycerol teichoic acid (n=45), linked, glucose substituted + 0.0079397 Reduced glutathione + 0.042403 GTP + 41.257 H+ + 0.081948 L-histidine + 0.0018061 Isoheptadecanoyllipoteichoic acid (n=24), linked, unsubstituted + 0.0018061 Isoheptadecanoyllipoteichoic acid (n=24), linked, N-acetyl-D-glucosamine + 0.0018061 Isoheptadecanoyllipoteichoic acid (n=24), linked, D-alanine substituted + 0.0018061 Isoheptadecanoyllipoteichoic acid (n=24), linked, glucose substituted + 0.27043 L-isoleucine + 0.0079397 potassium + 0.34746 L-leucine + 0.3237 L-lysine + 0.1135 L-methionine + 0.0079397 magnesium + 0.0079397 Mn2+ + 0.0079397 Menaquinone 8 + 0.0079397 NAD+ + 0.0079397 NADP+ + 0.0085871 phosphatidylethanolamine (dioctadecanoyl, n-C18:0) + 0.0085871 Phosphatidylethanolamine (14-methyl-hexadecanoyl, anteiso-C17) + 0.0085871 Phosphatidylethanolamine (15-methyl-hexadecanoyl, iso-C17) + 0.0085871 Phosphatidylglycerol (dioctadecanoyl, n-C18:0) + 0.0085871 Phosphatidylglycerol (14-methyl-hexadecanoyl, anteiso-C17) + 0.0085871 Phosphatidylglycerol (15-methyl-hexadecanoyl, iso-C17) + 0.17619 L-phenylalanine + 0.0079397 Protoheme + 0.16103 L-proline + Protein biosynthesis + 0.0079397 Putrescine + 0.0079397 Pyridoxal 5-phosphate + 0.0079397 Ubiquinone-8 + 0.0079397 Riboflavin + RNA transcription + 0.21675 L-serine + 0.0079397 Siroheme + 0.0079397 sulfate + 0.0079397 Spermidine + 0.0018061 Stearoyllipoteichoic acid (n=24), linked, unsubstituted + 0.0018061 Stearoyllipoteichoic acid (n=24), linked, N-acetyl-D-glucosamine + 0.0018061 Stearoyllipoteichoic acid (n=24), linked, D-alanine substituted + 0.0018061 Stearoyllipoteichoic acid (n=24), linked, glucose substituted + 0.0018061 minor teichoic acid (acetylgalactosamine glucose phosphate, n=30) + 0.0079397 5,6,7,8-Tetrahydrofolate + 0.0079397 Thiamine diphosphate + 0.18684 L-threonine + 0.054496 L-tryptophan + 0.11104 L-tyrosine + 0.0018061 Undecaprenyl diphosphate + 0.028225 UTP + 0.30772 L-valine + 0.0079397 Zinc -> 0.0072242 Peptidoglycan polymer (n-1 subunits) + 41.257 ADP + 0.0079397 apoprotein + Produced biomass + 0.0079397 Cobinamide + 0.0079397 5,6-Dimethylbenzimidazole + 45.354 H2O + 41.2491 phosphate + 0.1849 Diphosphate  (cytoplasm)